AGORA2 Eubacterium siraeum 70 3: Lysine metabolism
Organism: Eubacterium siraeum 70 3
8 reactions and 12 genes.

1. L,L-diaminopimelate aminotransferase, EC 2.6.1.83
   LL-2,6-Diaminoheptanedioate + 2-Oxoglutarate <=> L-glutamate + H2O + H+ + 2,3,4,5-Tetrahydrodipicolinate  (cytosol)
   Genes: 657319.3.2333.peg or 657319.3.546.peg or 657319.3.547.peg or 657319.3.791.peg

2. 4-hydroxy-tetrahydrodipicolinate reductase
   4-hydroxy-tetrahydrodipicolinate + H+ + NADH <=> H2O + NAD+ + 2,3,4,5-Tetrahydrodipicolinate  (cytosol)
   Genes: 657319.3.1249.peg

3. 4-hydroxy-tetrahydrodipicolinate synthase
   L-Aspartate 4-semialdehyde + Pyruvate <=> 4-hydroxy-tetrahydrodipicolinate + H2O + H+  (cytosol)
   Genes: 657319.3.1250.peg

4. diaminopimelate decarboxylase, EC 4.1.1.20
   meso-2,6-Diaminoheptanedioate + H+ => CO2 + L-lysine  (cytosol)
   Genes: 657319.3.peg.1994

5. lysine decarboxylase, EC 4.1.1.18
   H+ + L-lysine => 1,5-Diaminopentane + CO2  (cytosol)
   Genes: 657319.3.peg.2151 or 657319.3.peg.225

6. dihydrodipicolinate synthase, EC 4.3.3.7
   L-Aspartate 4-semialdehyde + Pyruvate => 2,3-Dihydrodipicolinate + 2 H2O + H+  (cytosol)
   Genes: 657319.3.peg.1250

7. dihydrodipicolinate reductase (NADPH), EC 1.3.1.26
   2,3-Dihydrodipicolinate + H+ + NADPH => NADP+ + 2,3,4,5-Tetrahydrodipicolinate  (cytosol)
   Genes: 657319.3.peg.1249

8. L-2-Amino-6-oxopimelate conversion to 2,3,4,5-Tetrahydrodipicolinate (spontaneous)
   L-2-Amino-6-oxopimelate => H2O + H+ + 2,3,4,5-Tetrahydrodipicolinate  (cytosol)
   Genes: 657319.3.1458_12.peg